Organism: Triticum aestivum
Source: MapMan bin assignment (PLAZA 5.0)

Genes assigned to this bin (9):
- LOC123062991 (probable proline transporter 2)
- LOC123091745 (probable proline transporter 2)
- LOC123086308 (probable proline transporter 2)
- LOC123080186 (probable proline transporter 2)
- LOC123071879 (probable proline transporter 2)
- LOC123096729 (probable proline transporter 2)
- LOC123052996 (probable proline transporter 2)
- LOC123188914 (probable proline transporter 2)
- LOC123045169 (probable proline transporter 2)

MapMan bin: Solute transport > carrier-mediated transport > APC superfamily > AAAP family > proline transporter (ProT)
Identifier: 24.2.3.4.3
Parent bin: Solute transport > carrier-mediated transport > APC superfamily > AAAP family
